A KEGG organism pathway
Organism: Dickeya fangzhongdai DSM 101947 (Prokaryotes > Bacteria > Enterobacteria > Dickeya)
Genes are placed on KEGG's reference pathway by orthology. The organism may not use every step.

[Reactions]
  Phenyllactate <=> Phenylpyruvate. Phenyllactate + NAD+ <=> Phenylpyruvate + NADH + H+ (R01370, EC 1.1.1.237). Catalysed by hydroxycarboxylate dehydrogenase B: CVE23_08230, CVE23_13820.
  Phenylpyruvate <=> L-Phenylalanine. L-Phenylalanine + 2-Oxoglutarate <=> Phenylpyruvate + L-Glutamate (R00694, EC 2.6.1.1, 2.6.1.57, 2.6.1.9). Catalysed by aspartate aminotransferase: CVE23_08015; aspartate aminotransferase: CVE23_13655; histidinol-phosphate aminotransferase: CVE23_10125; aromatic-amino-acid transaminase: CVE23_18280.
  D-Phenylalanine => Phenylpyruvate. D-Phenylalanine + H2O + Quinone <=> Phenylpyruvate + Ammonia + Hydroquinone (R01374, EC 1.4.5.1). Catalysed by D-amino-acid dehydrogenase: CVE23_11750.
  Phenylpyruvate => 2-Hydroxyphenylacetate. Phenylpyruvate + Oxygen <=> 2-Hydroxyphenylacetate + CO2 (R01372, EC 1.13.11.27). Catalysed by 4-hydroxyphenylpyruvate dioxygenase: hppD (CVE23_22490).
  D-Phenylalanine <=> Phenylpyruvate. D-Phenylalanine + 2-Oxoglutarate <=> Phenylpyruvate + D-Glutamate (R01582, EC 2.6.1.21). Catalysed by D-alanine transaminase: CVE23_07620, CVE23_15250.
  L-Phenylalanine => 2-Phenylacetamide. L-Phenylalanine + Oxygen <=> 2-Phenylacetamide + CO2 (R00698, EC 1.11.1.21). Catalysed by catalase-peroxidase: katG (CVE23_07870).
  Phenyllactate <=> Phenylpyruvate. Phenyllactate + NADP+ <=> Phenylpyruvate + NADPH + H+ (R01371, EC 1.1.1.237). Catalysed by hydroxycarboxylate dehydrogenase B: CVE23_08230, CVE23_13820.

[Compounds on the reference map, across all species]
Pyruvate; Acetyl-CoA; Succinate; L-Phenylalanine; L-Tyrosine; Acetaldehyde; Succinyl-CoA; Fumarate; Phenylpyruvate; trans-Cinnamate; Benzoyl-CoA; Phenylacetyl-CoA; 2-Hydroxy-2,4-pentadienoate; Phenylacetaldehyde; 4-Hydroxyphenylacetate; 3-(2-Hydroxyphenyl)propanoate; trans-2-Hydroxycinnamate; alpha-Oxo-benzeneacetic acid; 3-Oxoadipyl-CoA; D-Phenylalanine; 2-Phenylacetamide; 2-Hydroxy-3-phenylpropenoate; N-Acetyl-L-phenylalanine; 4-Hydroxy-2-oxopentanoate; 3-(2,3-Dihydroxyphenyl)propanoate; Phenylacetylglutamine; 2-Hydroxy-6-oxonona-2,4-diene-1,9-dioate; Phenethylamine; 3-Hydroxyphenylacetate; Phenylacetylglycine; Phenyllactate; Phenylpropanoate; 2-Hydroxyphenylacetate; Phenylethyl alcohol; 2,6-Dihydroxyphenylacetate; Phenylacetic acid; 3-(3-Hydroxyphenyl)propanoic acid; cis-3-(Carboxy-ethyl)-3,5-cyclo-hexadiene-1,2-diol; trans-3-Hydroxycinnamate; cis-3-(3-Carboxyethenyl)-3,5-cyclohexadiene-1,2-diol; trans-2,3-Dihydroxycinnamate; 2-Hydroxy-6-ketononatrienedioate; 5-Carboxy-2-pentenoyl-CoA; (3S)-3-Hydroxyadipyl-CoA; Phenylglyoxylyl-CoA; 3-Oxo-5,6-dehydrosuberyl-CoA; 3-Oxo-5,6-dehydrosuberyl-CoA semialdehyde; 2-Oxepin-2(3H)-ylideneacetyl-CoA; 2-(1,2-Epoxy-1,2-dihydrophenyl)acetyl-CoA; Polyporic acid; Ascocorynin

The pathway described above: Phenylalanine metabolism - Dickeya fangzhongdai DSM 101947
KEGG pathway dfn00360
Class: Metabolism > Amino acid metabolism

[Related pathways]
  Glycolysis / Gluconeogenesis; Citrate cycle (TCA cycle); Tyrosine metabolism; Benzoate degradation; Phenylalanine, tyrosine and tryptophan biosynthesis
